Organism: Planotetraspora thailandica. Proteins placed by automatic annotation (unreviewed entries).

Sub-pathway: L-glutamate from L-proline
Step 1 of 2: proline dehydrogenase (EC 1.5.5.2). Genes: putA_2 (Pth03_25050, A0A8J3V029)
  L-proline + a quinone = (S)-1-pyrroline-5-carboxylate + a quinol + H(+) [RHEA:23784]
Step 2 of 2: L-glutamate gamma-semialdehyde dehydrogenase (EC 1.2.1.88). Genes: putA_1 (Pth03_25040, A0A8J3V0R6)
  L-glutamate 5-semialdehyde + NAD(+) + H2O = L-glutamate + NADH + 2 H(+) [RHEA:30235]

Pathway: L-proline degradation into L-glutamate (amino-acid degradation) in Planotetraspora thailandica.
